Path2Models BMID000000141261: Arginine and proline metabolism
Organism: Drosophila grimshawi
44 reactions and 43 genes.
The model assigns no subsystems; reactions are grouped by the KEGG pathway of their KEGG reaction, so a group may be only a fragment of its pathway. Arrows are two-way because the pipeline did not curate directions.

- H(+) + L-glutamine zwitterion + ADP + phosphate ⇌ NH4(+) + ATP + L-glutamate in the intracellular. L-Glutamate:ammonia ligase (ADP-forming) (EC 6.3.1.2), encoded by Gs1 or Gs2 or GLS.
- H2O + NAD(+) + L-glutamate ⇌ H(+) + NADH(2-) + NH4(+) + 2-oxoglutarate in the intracellular. L-glutamate:NAD+ oxidoreductase (deaminating) (EC 1.4.1.2, 1.4.1.3, 1.4.1.4), encoded by Gdh or bb8 or LOC6557958.
- H2O + NADP(+) + L-glutamate ⇌ H(+) + NH4(+) + 2-oxoglutarate + NADPH in the intracellular. L-Glutamate:NADP+ oxidoreductase (deaminating) (EC 1.4.1.13, 1.4.1.2, 1.4.1.3, 1.4.1.4), encoded by Gdh or bb8 or LOC6557958.
- L-ornithinium(1+) + 2-oxoglutarate ⇌ L-glutamic 5-semialdehyde zwitterion + L-glutamate in the intracellular. L-Ornithine:2-oxo-acid aminotransferase (EC 2.6.1.13), encoded by Oat or Dgri_GH24027.
- H2O + L-glutamic 5-semialdehyde zwitterion + NAD(+) ⇌ 2 H(+) + NADH(2-) + L-glutamate in the intracellular. L-Glutamate 5-semialdehyde:NAD+ oxidoreductase (EC 1.5.1.12), encoded by P5CDh1.
- H2O + L-glutamine zwitterion ⇌ NH4(+) + L-glutamate in the intracellular. L-Glutamine amidohydrolase (EC 1.4.1.13, 1.4.7.1, 3.5.1.2, 3.5.1.38, 4.3.3.6, 6.3.5.4, 6.3.5.5), encoded by GLS or Gs1 or Gs2.
- 2 H2O + (S)-1-pyrroline-5-carboxylate + NAD(+) ⇌ H(+) + NADH(2-) + L-glutamate in the intracellular. (S)-1-pyrroline-5-carboxylate:NAD+ oxidoreductase (EC 1.5.1.-, 1.5.1.12), encoded by P5CDh1.
- 2 H2O + (S)-1-pyrroline-5-carboxylate + NADP(+) ⇌ H(+) + NADPH + L-glutamate in the intracellular. (S)-1-pyrroline-5-carboxylate:NADP+ oxidoreductase (EC 1.5.1.12), encoded by P5CDh1.
- 2-oxoglutarate + 4-hydroxy-L-glutamate(1-) ⇌ L-glutamate + D-4-hydroxy-2-oxoglutarate in the intracellular. L-erythro-4-hydroxyglutamate:2-oxoglutarate aminotransferase (EC 2.6.1.1, 2.6.1.23), encoded by Got1 or Got2.
- 4-hydroxy-L-glutamate(1-) + oxaloacetate ⇌ D-4-hydroxy-2-oxoglutarate + D-aspartate(1-) in the intracellular. D-Aspartate:2-oxoglutarate aminotransferase (EC 2.6.1.21), encoded by Got1 or Got2.
- ATP + L-glutamate ⇌ L-gamma-glutamyl phosphate(2-) + ADP in the intracellular. ATP:L-glutamate 5-phosphotransferase (EC 2.7.2.11), encoded by P5CS.
- H(+) + L-gamma-glutamyl phosphate(2-) + NADPH ⇌ L-glutamic 5-semialdehyde zwitterion + NADP(+) + phosphate in the intracellular. L-glutamate-5-semialdehyde:NADP+ 5-oxidoreductase (phosphorylating) (EC 1.2.1.41), encoded by P5CS.
- 2 H(+) + (S)-1-pyrroline-5-carboxylate + NADPH ⇌ L-proline + NADP(+) in the intracellular. L-Proline:NADP+ 5-oxidoreductase (EC 1.5.1.2), encoded by P5cr-2 or P5cr or slgA.
- H(+) + H(+) + NADPH + 1-pyrroline-3-hydroxy-5-carboxylate ⇌ NADP(+) + trans-4-hydroxy-L-proline zwitterion in the intracellular. trans-4-Hydroxy-L-proline:NADP+ 5-oxidoreductase (EC 1.5.1.12, 1.5.1.2), encoded by P5cr-2 or P5cr.
- CO(2) + succinate(2-) + trans-4-hydroxy-L-proline zwitterion ⇌ L-proline + 2-oxoglutarate + dioxygen in the intracellular. L-Proline,2-oxoglutarate:oxygen oxidoreductase (4-hydroxylating) (EC 1.14.11.-, 1.14.11.2, 1.14.11.29), encoded by LOC6570816 or LOC6569718 or Dgri_GH14110 or LOC6568477 or LOC6569658 or LOC6568559 or Dgri_GH17428.
- H(+) + hydrogen peroxide + 1-pyrroline-2-carboxylate ⇌ dioxygen + D-proline zwitterion in the intracellular. D-Proline:oxygen oxidoreductase (EC 1.4.3.3), encoded by Daao2.
- H(+) + dioxygen + NADPH + L-argininium(1+) ⇌ H(+) + N(omega)-hydroxyarginine + H2O + NADP(+) in the intracellular. L-Arginine,NADPH:oxygen oxidoreductase (N-(omega)-hydroxyarginine-forming) (EC 1.14.13.165, 1.14.13.39), encoded by Nos.
- 2 H2O + NADP(+) + 1-pyrroline-3-hydroxy-5-carboxylate ⇌ H(+) + 4-hydroxy-L-glutamate(1-) + NADPH in the intracellular. L-1-Pyrroline-3-hydroxy-5-carboxylate:NADP+ oxidoreductase (EC 1.5.1.12), encoded by P5CDh1.
- 2 H2O + NAD(+) + 1-pyrroline-3-hydroxy-5-carboxylate ⇌ H(+) + NADH(2-) + 4-hydroxy-L-glutamate(1-) in the intracellular. L-1-Pyrroline-3-hydroxy-5-carboxylate:NAD+ oxidoreductase (EC 1.5.1.-, 1.5.1.12), encoded by P5CDh1.
- H2O + L-4-hydroxyglutamate semialdehyde + NAD(+) ⇌ 2 H(+) + NADH(2-) + 4-hydroxy-L-glutamate(1-) in the intracellular. L-erythro-4-Hydroxyglutamate:NAD+ oxidoreductase (EC 1.5.1.12, 1.5.99.8), encoded by P5CDh1 or slgA.
- H(+) + H(+) + NADH(2-) + (S)-1-pyrroline-5-carboxylate ⇌ L-proline + NAD(+) in the intracellular. L-Proline:NAD+ 5-oxidoreductase (EC 1.5.1.2, 1.5.99.8), encoded by P5cr-2 or P5cr or slgA.
- H(+) + H(+) + NADH(2-) + 1-pyrroline-3-hydroxy-5-carboxylate ⇌ NAD(+) + trans-4-hydroxy-L-proline zwitterion in the intracellular. trans-4-Hydroxy-L-proline:NAD+ 5-oxidoreductase (EC 1.5.1.12, 1.5.1.2), encoded by P5cr-2 or P5cr.
- H(+) + FADH2 + 1-pyrroline-3-hydroxy-5-carboxylate ⇌ trans-4-hydroxy-L-proline zwitterion + FAD in the intracellular. trans-4-Hydroxy-L-proline:(acceptor) oxidoreductase (EC 1.5.-.-, 1.5.1.12, 1.5.99.8), encoded by P5cr-2 or P5cr.
- H2O + 4-ammoniobutanal + NAD(+) ⇌ 2 H(+) + NADH(2-) + 4-aminobutanoate in the intracellular. 4-aminobutanal:NAD+ 1-oxidoreductase (EC 1.2.1.-, 1.2.1.19, 1.2.1.3), encoded by Aldh or Aldh7A1 or LOC6564138.
- H2O + 4-ammoniobutanal + NADP(+) ⇌ 2 H(+) + 4-aminobutanoate + NADPH in the intracellular. 4-Aminobutyraldehyde:NAD+ oxidoreductase (EC 1.2.1.3), encoded by Aldh or Aldh7A1 or LOC6564138.
- H2O + homocarnosine ⇌ L-histidine zwitterion + 4-aminobutanoate in the intracellular. alpha-Aminobutyryl histidine hydrolase (EC 3.4.13.18, 3.4.13.20, 3.4.13.3), encoded by Cndp2.
- 2 H(+) + NADH(2-) + 4-acetamidobutanoate ⇌ 4-acetamidobutanal + H2O + NAD(+) in the intracellular. N4-Acetylaminobutanal:NAD+ oxidoreductase (EC 1.2.1.3), encoded by Aldh or Aldh7A1 or LOC6564138.
- H(+) + NH4(+) + 4-acetamidobutanal + hydrogen peroxide ⇌ H(+) + N-acetylputrescinium + H2O + dioxygen in the intracellular. N-Acetylputrescine:oxygen oxidoreductase(deaminating)(flavin-containing) (EC 1.4.3.4), encoded by shps.
- H(+) + 2 H2O + 2 L-citrulline zwitterion + 2 nitric oxide + NADP(+) ⇌ 2 H(+) + 2 N(omega)-hydroxyarginine + 2 dioxygen + NADPH in the intracellular. N-(omega)-Hydroxyarginine,NADPH:oxygen oxidoreductase (nitric-oxide-forming) (EC 1.14.13.165, 1.14.13.39), encoded by Nos.
- 4 H2O + 2 L-citrulline zwitterion + 2 nitric oxide + 3 NADP(+) ⇌ H(+) + 4 dioxygen + 3 NADPH + 2 L-argininium(1+) in the intracellular. L-Arginine,NADPH:oxygen oxidoreductase (nitric-oxide-forming) (EC 1.14.13.165, 1.14.13.39), encoded by Nos.
- L-argininium(1+) + fumarate(2-) ⇌ (N(omega)-L-arginino)succinate(1-) in the intracellular. 2-(Nomega-L-arginino)succinate arginine-lyase (fumarate-forming) (EC 4.3.2.1), encoded by Argl.
- H(+) + diphosphate(3-) + AMP + (N(omega)-L-arginino)succinate(1-) ⇌ L-citrulline zwitterion + ATP + L-aspartate(1-) in the intracellular. L-Citrulline:L-aspartate ligase (AMP-forming) (EC 6.3.4.5), encoded by Ass.
- H2O + L-argininium(1+) ⇌ NH4(+) + L-citrulline zwitterion in the intracellular. L-Arginine iminohydrolase (EC 3.5.3.15, 3.5.3.6), encoded by Nos.
- H2O + L-argininium(1+) ⇌ L-ornithinium(1+) + urea in the intracellular. L-Arginine amidinohydrolase (EC 3.5.3.1), encoded by arg.
- H2O + N(2)-acetyl-L-ornithine zwitterion ⇌ L-ornithinium(1+) + acetate in the intracellular. N2-Acetyl-L-ornithine amidohydrolase (EC 3.5.1.14, 3.5.1.16), encoded by LOC6570878 or LOC6567874 or LOC6567873 or LOC6567872.
- H(+) + L-ornithinium(1+) ⇌ putrescine + CO(2) in the intracellular. L-ornithine carboxy-lyase (putrescine-forming) (EC 4.1.1.17), encoded by LOC6560379.
- H(+) + S-adenosyl-L-methionine ⇌ CO(2) + S-adenosylmethioninaminium in the intracellular. S-adenosyl-L-methionine carboxy-lyase [(5-deoxy-5-adenosyl)(3-aminopropyl)methylsulfonium-forming] (EC 4.1.1.50), encoded by SamDC.
- H(+) + spermidine(3+) + 5'-S-methyl-5'-thioadenosine ⇌ putrescine + S-adenosylmethioninaminium in the intracellular. S-adenosylmethioninamine:putrescine 3-aminopropyltransferase (EC 2.5.1.16), encoded by SpdS.
- H(+) + 5'-S-methyl-5'-thioadenosine + spermine(4+) ⇌ spermidine(3+) + S-adenosylmethioninaminium in the intracellular. S-adenosylmethioninamine:spermidine 3-aminopropyltransferase (EC 2.5.1.16, 2.5.1.22), encoded by Sms or SpdS.
- L-ornithinium(1+) + N-acetyl-L-glutamate(2-) ⇌ N(2)-acetyl-L-ornithine zwitterion + L-glutamate in the intracellular. N2-Acetyl-L-ornithine:L-glutamate N-acetyltransferase (EC 2.3.1.35), encoded by LOC6570878 or LOC6567874 or LOC6567873 or LOC6567872.
- H(+) + 4-hydroxy-1-pyrroline-2-carboxylate + hydrogen peroxide ⇌ cis-4-hydroxy-D-proline zwitterion + dioxygen in the intracellular. cis-4-Hydroxy-D-proline:oxygen oxidoreductase (deaminating) (EC 1.4.3.3), encoded by Daao2.
- H(+) + AH2 + (S)-1-pyrroline-5-carboxylate ⇌ L-proline + an oxidized electron acceptor in the intracellular. L-proline:(acceptor) oxidoreductase (EC 1.5.99.8), encoded by slgA or P5cr-2 or P5cr.
- H2O + a peptide ⇌ L-proline + a peptide in the intracellular. R00135 (EC 3.4.11.5), encoded by LOC6570415 or LOC6570413.
- H(+) + ADP + N-phosphocreatinate(2-) ⇌ ATP + creatine zwitterion in the intracellular. ATP:creatine N-phosphotransferase (EC 2.7.3.2), encoded by LOC6557213.